L-tryptophan biosynthesis in Ignatzschineria indica

Class: Amino-acid biosynthesis. Proteins placed by automatic annotation (unreviewed entries).

Sub-pathway: L-tryptophan from chorismate
Step 2 of 5: anthranilate phosphoribosyltransferase (EC 2.4.2.18). Genes: trpD (DC082_02700, A0A2U2AMM4)
  N-(5-phospho-beta-D-ribosyl)anthranilate + diphosphate = 5-phospho-alpha-D-ribose 1-diphosphate + anthranilate [RHEA:11768]
Step 4 of 5: indole-3-glycerol-phosphate synthase (EC 4.1.1.48); phosphoribosylanthranilate isomerase (EC 5.3.1.24). Genes: trpF (DC082_02695, A0A2U2AMM9)
  1-(2-carboxyphenylamino)-1-deoxy-D-ribulose 5-phosphate + H(+) = (1S,2R)-1-C-(indol-3-yl)glycerol 3-phosphate + CO2 + H2O [RHEA:23476]
  N-(5-phospho-beta-D-ribosyl)anthranilate = 1-(2-carboxyphenylamino)-1-deoxy-D-ribulose 5-phosphate [RHEA:21540]
Step 5 of 5: tryptophan synthase (EC 4.2.1.20). Genes: trpB (DC082_02690, A0A2U2AMT5), trpA (DC082_02685, A0A2U2AMU7)
  (1S,2R)-1-C-(indol-3-yl)glycerol 3-phosphate + L-serine = D-glyceraldehyde 3-phosphate + L-tryptophan + H2O [RHEA:10532]
